Pathway: Pinene, camphor and geraniol degradation - Halalkaliarchaeum desulfuricum
KEGG pathway hdf00907
Organism: Halalkaliarchaeum desulfuricum (Prokaryotes > Archaea > Methanobacteriota > Halalkaliarchaeum)
Genes are placed on KEGG's reference pathway by orthology. The organism may not use every step.
Class: Metabolism > Metabolism of terpenoids and polyketides

## Reactions
* 7-Methyl-3-oxo-6-octenoyl-CoA => 5-Methylhex-4-enoyl-CoA. 7-Methyl-3-oxo-6-octenoyl-CoA + CoA <=> 5-Methylhex-4-enoyl-CoA + Acetyl-CoA (R08091, EC 2.3.1.16). Catalysed by acetyl-CoA acyltransferase: fadA (AArcSl_0434).
* 5-Methyl-3-oxo-4-hexenoyl-CoA => 3-Methylcrotonyl-CoA. 5-Methyl-3-oxo-4-hexenoyl-CoA + CoA <=> 3-Methylcrotonyl-CoA + Acetyl-CoA (R08095, EC 2.3.1.16). Catalysed by acetyl-CoA acyltransferase: fadA.
